Pathway: Folate biosynthesis - Escherichia marmotae
KEGG pathway ema00790
Organism: Escherichia marmotae (Prokaryotes > Bacteria > Enterobacteria > Escherichia)
The steps and any description are KEGG's general ones. This genome's genes are matched to them by orthology.
Class: Metabolism > Metabolism of cofactors and vitamins

Tetrahydrofolate biosynthesis, GTP => THF (module M00126, complete in this genome)
Step 1: GTP => Formamidopyrimidine nucleoside triphosphate. GTP + H2O <=> Formamidopyrimidine nucleoside triphosphate (R00428, EC 3.5.4.16). Catalysed by GTP cyclohydrolase IA: C1192_01185.
Step 2: Formamidopyrimidine nucleoside triphosphate => 2,5-Diaminopyrimidine nucleoside triphosphate. Formamidopyrimidine nucleoside triphosphate + H2O <=> 2,5-Diaminopyrimidine nucleoside triphosphate + Formate (R05046, EC 3.5.4.16). Catalysed by GTP cyclohydrolase IA: C1192_01185.
Step 3: 2,5-Diaminopyrimidine nucleoside triphosphate <=> 2,5-Diamino-6-(5'-triphosphoryl-3',4'-trihydroxy-2'-oxopentyl)-amino-4-oxopyrimidine (R05048, EC 3.5.4.16). Catalysed by GTP cyclohydrolase IA: C1192_01185.
Step 4: 2,5-Diamino-6-(5'-triphosphoryl-3',4'-trihydroxy-2'-oxopentyl)-amino-4-oxopyrimidine => 7,8-Dihydroneopterin 3'-triphosphate. 7,8-Dihydroneopterin 3'-triphosphate + H2O <=> 2,5-Diamino-6-(5'-triphosphoryl-3',4'-trihydroxy-2'-oxopentyl)-amino-4-oxopyrimidine (R04639, EC 3.5.4.16). Catalysed by GTP cyclohydrolase IA: C1192_01185.
Step 5: 7,8-Dihydroneopterin 3'-triphosphate => Dihydroneopterin phosphate. 7,8-Dihydroneopterin 3'-triphosphate + H2O <=> Dihydroneopterin phosphate + Diphosphate (R04638, EC 3.6.1.67). Catalysed by dihydroneopterin triphosphate diphosphatase: C1192_02920.
Step 6: Dihydroneopterin phosphate => 7,8-Dihydroneopterin. Reaction R04621. No gene is listed for this step.
  Alternative to steps 5-6: 7,8-Dihydroneopterin 3'-triphosphate => 7,8-Dihydroneopterin. 7,8-Dihydroneopterin 3'-triphosphate + 3 H2O <=> 7,8-Dihydroneopterin + 3 Orthophosphate (R04620, EC 3.1.3.1). Catalysed by alkaline phosphatase: C1192_10745.
Step 7: 7,8-Dihydroneopterin => 6-(Hydroxymethyl)-7,8-dihydropterin. 7,8-Dihydroneopterin <=> Glycolaldehyde + 6-(Hydroxymethyl)-7,8-dihydropterin (R03504, EC 4.1.2.25). Catalysed by 7,8-dihydroneopterin aldolase/epimerase/oxygenase: folB (C1192_20210).
Step 8: 6-(Hydroxymethyl)-7,8-dihydropterin => 6-Hydroxymethyl-7,8-dihydropterin diphosphate. ATP + 6-(Hydroxymethyl)-7,8-dihydropterin <=> AMP + 6-Hydroxymethyl-7,8-dihydropterin diphosphate (R03503, EC 2.7.6.3). Catalysed by 2-amino-4-hydroxy-6-hydroxymethyldihydropteridine diphosphokinase: C1192_12230.
Step 9: From the product of step 7: 6-(Hydroxymethyl)-7,8-dihydropterin => Dihydropteroate. 6-(Hydroxymethyl)-7,8-dihydropterin + 4-Aminobenzoate <=> Dihydropteroate + H2O (R03066, EC 2.5.1.15). Catalysed by dihydropteroate synthase: C1192_13625.
Step 10: From the product of step 8: 6-Hydroxymethyl-7,8-dihydropterin diphosphate => Dihydropteroate. 6-Hydroxymethyl-7,8-dihydropterin diphosphate + 4-Aminobenzoate <=> Diphosphate + Dihydropteroate (R03067, EC 2.5.1.15). Catalysed by dihydropteroate synthase: C1192_13625.
Step 11: Dihydropteroate => Dihydrofolate. ATP + Dihydropteroate + L-Glutamate <=> ADP + Orthophosphate + Dihydrofolate (R02237, EC 6.3.2.12, 6.3.2.17). Catalysed by dihydrofolate synthase / folylpolyglutamate synthase: C1192_00290.
Step 12: Dihydrofolate <=> Tetrahydrofolate. Tetrahydrofolate + NAD+ <=> Dihydrofolate + NADH + H+ (R00936, EC 1.5.1.3). Catalysed by dihydrofolate reductase: C1192_12725; dihydromonapterin reductase / dihydrofolate reductase: C1192_04225. Alternatively: Tetrahydrofolate + NADP+ <=> Dihydrofolate + NADPH + H+ (R00939, EC 1.5.1.3). Catalysed by dihydrofolate reductase: C1192_12725; dihydromonapterin reductase / dihydrofolate reductase: C1192_04225.

PreQ1 biosynthesis, GTP => 7-Aminomethyl-7-deazaguanine (module M00988, complete in this genome)
Step 1: GTP => Formamidopyrimidine nucleoside triphosphate. Reaction R00428 (C1192_01185), as in step 1 of module M00126.
Step 2: Formamidopyrimidine nucleoside triphosphate => 2,5-Diaminopyrimidine nucleoside triphosphate. Reaction R05046 (C1192_01185), as in step 2 of module M00126.
Step 3: 2,5-Diaminopyrimidine nucleoside triphosphate => 2,5-Diamino-6-(5'-triphosphoryl-3',4'-trihydroxy-2'-oxopentyl)-amino-4-oxopyrimidine. Reaction R05048 (C1192_01185), as in step 3 of module M00126.
Step 4: 2,5-Diamino-6-(5'-triphosphoryl-3',4'-trihydroxy-2'-oxopentyl)-amino-4-oxopyrimidine => 7,8-Dihydroneopterin 3'-triphosphate. Reaction R04639 (C1192_01185), as in step 4 of module M00126.
Step 5: 7,8-Dihydroneopterin 3'-triphosphate => 6-Carboxy-5,6,7,8-tetrahydropterin. 7,8-Dihydroneopterin 3'-triphosphate + H2O <=> 6-Carboxy-5,6,7,8-tetrahydropterin + Acetaldehyde + Triphosphate (R09959, EC 4.1.2.50). Catalysed by 6-pyruvoyltetrahydropterin/6-carboxytetrahydropterin synthase: queD (C1192_21840).
Step 6: 6-Carboxy-5,6,7,8-tetrahydropterin => 7-Carboxy-7-carbaguanine. 6-Carboxy-5,6,7,8-tetrahydropterin <=> 7-Carboxy-7-carbaguanine + Ammonia (R10002, EC 4.3.99.3). Catalysed by 7-carboxy-7-deazaguanine synthase: C1192_21780.
Step 7: 7-Carboxy-7-carbaguanine => 7-Cyano-7-carbaguanine. 2 ATP + Ammonia + 7-Carboxy-7-carbaguanine <=> 2 AMP + 2 Diphosphate + 7-Cyano-7-carbaguanine (R09978, EC 6.3.4.20). Catalysed by 7-cyano-7-deazaguanine synthase: C1192_10410.
Step 8: 7-Cyano-7-carbaguanine => 7-Aminomethyl-7-carbaguanine. 7-Aminomethyl-7-carbaguanine + 2 NADP+ <=> 7-Cyano-7-carbaguanine + 2 NADPH + 2 H+ (R07605, EC 1.7.1.13). Catalysed by 7-cyano-7-deazaguanine reductase: C1192_21700.

Molybdenum cofactor biosynthesis, GTP => molybdenum cofactor (module M00880, complete in this genome)
Step 1: GTP => (8S)-3',8-Cyclo-7,8-dihydroguanosine 5'-triphosphate. GTP + S-Adenosyl-L-methionine + Reduced acceptor <=> (8S)-3',8-Cyclo-7,8-dihydroguanosine 5'-triphosphate + 5'-Deoxyadenosine + L-Methionine + Acceptor (R09394, EC 4.1.99.22). Catalysed by GTP 3',8-cyclase: C1192_08420.
Step 2: (8S)-3',8-Cyclo-7,8-dihydroguanosine 5'-triphosphate => Precursor Z. (8S)-3',8-Cyclo-7,8-dihydroguanosine 5'-triphosphate + H2O <=> Precursor Z + Diphosphate (R11372, EC 4.6.1.17). Catalysed by cyclic pyranopterin monophosphate synthase: moaC (C1192_08410).
Step 3: Precursor Z => Molybdopterin. Precursor Z + 2 Thiocarboxy-[sulfur-carrier protein] <=> Molybdopterin + 2 Sulfur-carrier protein (R09395, EC 2.8.1.12). Catalysed by molybdopterin synthase catalytic subunit: C1192_08400.
Step 4: Molybdopterin => Adenylated molybdopterin. ATP + Molybdopterin <=> Diphosphate + Adenylated molybdopterin (R09726, EC 2.7.7.75). Catalysed by molybdopterin adenylyltransferase: moaB (C1192_08415); molybdopterin adenylyltransferase: C1192_12910.
Step 5: Adenylated molybdopterin => Molybdoenzyme molybdenum cofactor. Adenylated molybdopterin + Molybdate <=> Molybdoenzyme molybdenum cofactor + AMP + H2O (R09735, EC 2.10.1.1). Catalysed by molybdopterin molybdotransferase: C1192_08175.

Further reactions
  GTP => 2,5-Diamino-6-(5-phospho-D-ribosylamino)pyrimidin-4(3H)-one. GTP + 4 H2O <=> Formate + 2,5-Diamino-6-(5-phospho-D-ribosylamino)pyrimidin-4(3H)-one + 2 Orthophosphate (R00425, EC 3.5.4.25). Catalysed by GTP cyclohydrolase II: ribA (C1192_05670).
  7,8-Dihydroneopterin 3'-triphosphate => 6-Pyruvoyltetrahydropterin. 7,8-Dihydroneopterin 3'-triphosphate <=> 6-Pyruvoyltetrahydropterin + Triphosphate (R04286, EC 4.2.3.12). Catalysed by 6-pyruvoyltetrahydropterin/6-carboxytetrahydropterin synthase: queD.
  7,8-Dihydroneopterin 3'-triphosphate <=> 7,8-Dihydromonapterin 3'-triphosphate (R11082, EC 5.1.99.7). Catalysed by D-erythro-7,8-dihydroneopterin triphosphate epimerase: C1192_00350.
  7,8-Dihydroneopterin => 7,8-Dihydroxanthopterin. 7,8-Dihydroneopterin + Oxygen <=> 7,8-Dihydroxanthopterin + Formate + Glycolaldehyde (R11037, EC 1.13.11.81). Catalysed by 7,8-dihydroneopterin aldolase/epimerase/oxygenase: folB.
  7,8-Dihydroneopterin <=> 7,8-Dihydromonapterin (R11073, EC 5.1.99.8). Catalysed by 7,8-dihydroneopterin aldolase/epimerase/oxygenase: folB.
  7,8-Dihydromonapterin => 5,6,7,8-Tetrahydromonapterin. 5,6,7,8-Tetrahydromonapterin + NADP+ <=> 7,8-Dihydromonapterin + NADPH + H+ (R11019, EC 1.5.1.50). Catalysed by dihydromonapterin reductase / dihydrofolate reductase: C1192_04225.
  Dihydrofolate <=> Folate. Dihydrofolate + NAD+ <=> Folate + NADH + H+ (R02235, EC 1.5.1.3). Catalysed by dihydrofolate reductase: C1192_12725.
  Folate => Tetrahydrofolate. Tetrahydrofolate + 2 NAD+ <=> Folate + 2 NADH + 2 H+ (R00937, EC 1.5.1.3). Catalysed by dihydrofolate reductase: C1192_12725.
  Tetrahydrofolate <=> THF-L-glutamate. ATP + Tetrahydrofolate + L-Glutamate <=> ADP + Orthophosphate + THF-L-glutamate (R00942, EC 6.3.2.17). Catalysed by dihydrofolate synthase / folylpolyglutamate synthase: C1192_00290.
  Folate => Tetrahydrofolate. Tetrahydrofolate + 2 NADP+ <=> Folate + 2 NADPH + 2 H+ (R00940, EC 1.5.1.3). Catalysed by dihydrofolate reductase: C1192_12725.
  Dihydrofolate <=> Folate. Dihydrofolate + NADP+ <=> Folate + NADPH + H+ (R02236, EC 1.5.1.3). Catalysed by dihydrofolate reductase: C1192_12725.
  7,8-Dihydrobiopterin => Tetrahydrobiopterin. Tetrahydrobiopterin + NADP+ <=> 7,8-Dihydrobiopterin + NADPH + H+ (R11765, EC 1.5.1.3). Catalysed by dihydrofolate reductase: C1192_12725.
  Molybdoenzyme molybdenum cofactor => Guanylyl molybdenum cofactor. Molybdoenzyme molybdenum cofactor + GTP <=> Guanylyl molybdenum cofactor + Diphosphate (R11581, EC 2.7.7.77). Catalysed by molybdenum cofactor guanylyltransferase: mobA (C1192_16235).
  Molybdoenzyme molybdenum cofactor => Cytidylyl molybdenum cofactor. Molybdoenzyme molybdenum cofactor + CTP <=> Cytidylyl molybdenum cofactor + Diphosphate (R11582, EC 2.7.7.76). Catalysed by molybdenum cofactor cytidylyltransferase: mocA (C1192_21240).
  Chorismate => 4-Amino-4-deoxychorismate. Chorismate + L-Glutamine <=> 4-Amino-4-deoxychorismate + L-Glutamate (R01716, EC 2.6.1.85). Catalysed by para-aminobenzoate synthetase component II: C1192_14660; para-aminobenzoate synthetase component I: pabB (C1192_03265).
  4-Amino-4-deoxychorismate => 4-Aminobenzoate. 4-Amino-4-deoxychorismate <=> 4-Aminobenzoate + Pyruvate (R05553, EC 4.1.3.38). Catalysed by 4-amino-4-deoxychorismate lyase: C1192_06755.
  THF-polyglutamate <=> THF-polyglutamate. ATP + THF-polyglutamate(n) + L-Glutamate <=> ADP + Orthophosphate + THF-polyglutamate(n+1) (R04241, EC 6.3.2.17). Catalysed by dihydrofolate synthase / folylpolyglutamate synthase: C1192_00290.

Modules complete in this genome
  Tetrahydrofolate biosynthesis, GTP => THF (M00126)
  Molybdenum cofactor biosynthesis, GTP => molybdenum cofactor (M00880)
  PreQ1 biosynthesis, GTP => 7-Aminomethyl-7-deazaguanine (M00988)
